Tetrahydrofolate interconversion in Mycolicibacterium hassiacum DSM 44199

Class: One-carbon metabolism. Proteins placed by automatic annotation (unreviewed entries).

Member: glycine hydroxymethyltransferase (EC 2.1.2.1). Genes: glyA (C731_3346, K5BEU1)
  (6R)-5,10-methylene-5,6,7,8-tetrahydrofolate + glycine + H2O = (6S)-5,6,7,8-tetrahydrofolate + L-serine [RHEA:15481]
